Ligand: CBLN1
Organism: Gallus gallus

Receptors in cell-cell communication lists:
1. GRID2: listed by ConnectomeDB2025; inferred from the human pair; PMID 22117778
2. NRXN1 (Neurexin-1 (Fragment)): listed by ConnectomeDB2025; inferred from the human pair; PMID 20537373, 36395107
3. NRXN3 (Neurexin-3-beta): listed by ConnectomeDB2025; inferred from the human pair; PMID 36205393